One subsystem of Gut microbiome atlas model msp_1880, a genome-scale metabolic model of unclassified Phascolarctobacterium (metagenomic species pangenome msp_1880): 13 reactions.
The model file names no subsystems; reactions are grouped by the subsystem or pathway that their identifiers have in BiGG, VMH, KEGG or MetaCyc, so a group may be only a fragment of its pathway.

- ATP + L-Alanine + H+ + tRNA(Ala) → PPi + AMP + L-Alanyl-tRNA in the cytosol. L-Alanine:tRNA(Ala) ligase (AMP-forming) (EC 6.1.1.7), no gene assigned.
- ATP + L-Arginine + H+ + tRNA(Arg) → PPi + AMP + L-Arginyl-tRNA in the cytosol. L-Arginine:tRNA(Arg) ligase (AMP-forming) (EC 6.1.1.19), no gene assigned.
- ATP + H+ + L-Cysteine + tRNA(Cys) → PPi + AMP + L-Cysteinyl-tRNA(Cys) in the cytosol. L-Cysteine:tRNA(Cys) ligase (AMP-forming) (EC 6.1.1.16), no gene assigned.
- ATP + Glycine + H+ + tRNA(Gly) → PPi + AMP + Glycyl-tRNA(Gly) in the cytosol. Glycine:tRNA(Gly) ligase (AMP-forming) (EC 6.1.1.14), no gene assigned.
- ATP + H+ + L-Histidine + tRNA(His) → PPi + AMP + L-Histidyl-tRNA(His) in the cytosol. L-Histidine:tRNA(His) ligase (AMP-forming) (EC 6.1.1.21), no gene assigned.
- ATP + H+ + L-Isoleucine + tRNA(Ile) → PPi + AMP + L-Isoleucyl-tRNA(Ile) in the cytosol. L-Isoleucine:tRNA(Ile) ligase (AMP-forming) (EC 6.1.1.5), no gene assigned.
- ATP + H+ + L-Leucine + tRNA(Leu) → PPi + AMP + L-Leucyl-tRNA in the cytosol. L-Leucine:tRNA(Leu) ligase (AMP-forming) (EC 6.1.1.4), no gene assigned.
- ATP + L-Methionine + H+ + tRNA(Met) → PPi + AMP + L-Methionyl-tRNA in the cytosol. L-Methionine:tRNAMet ligase (AMP-forming) (EC 6.1.1.10), no gene assigned.
- ATP + L-Phenylalanine + H+ + tRNA(Phe) → PPi + AMP + L-Phenylalanyl-tRNA(Phe) in the cytosol. L-Phenylalanine:tRNA(Ala) ligase (AMP-forming) (EC 6.1.1.20), no gene assigned.
- ATP + H+ + L-Proline + tRNA(Pro) → PPi + AMP + L-Prolyl-tRNA(Pro) in the cytosol. L-Proline:tRNA(Pro) ligase (AMP-forming) (EC 6.1.1.15), no gene assigned.
- ATP + L-Threonine + tRNA(Thr) → PPi + AMP + L-Threonyl-tRNA(Thr) in the cytosol. L-Threonine:tRNA(Thr) ligase (AMP-forming) (EC 6.1.1.3), no gene assigned.
- ATP + L-Tryptophan + H+ + tRNA(Trp) → PPi + AMP + L-Tryptophanyl-tRNA(Trp) in the cytosol. L-Tryptophan -tRNA(Trp) ligase (AMP-forming) (EC 6.1.1.2), no gene assigned.
- ATP + L-Aspartate + H+ + tRNA(Asp) → PPi + AMP + L-Aspartyl-tRNA(Asp) in the cytosol. L-Aspartate:tRNA(Asp) ligase (AMP-forming) (EC 6.1.1.12, 6.1.1.23), no gene assigned.

Subsystem: Aminoacyl-tRNA biosynthesis